AGORA2 Erysipelatoclostridium ramosum ERR2221150: Vitamin B6 metabolism
Organism: Erysipelatoclostridium ramosum ERR2221150
7 reactions and 4 genes.

- D-Erythrose 4-phosphate + H2O + NAD+ ⇌ 4-Phospho-D-erythronate + 2 H+ + NADH in the cytosol. Erythrose 4-phosphate dehydrogenase (EC 1.2.1.72), encoded by ERR2221150.contigs.RAST.CDS.829.
- Glyceraldehyde 3-phosphate + L-glutamine + D-ribulose 5-phosphate(2-) → L-glutamate + 3 H2O + H+ + phosphate + Pyridoxal 5-phosphate in the cytosol. Pyridoxine biosynthesis glutamine amidotransferase (EC 2.4.2.-), no gene assigned.
- L-glutamate + 2-Oxo-3-hydroxy-4-phosphobutanoate ⇌ 2-Oxoglutarate + O-Phospho-4-hydroxy-L-threonine in the cytosol. O-Phospho-4-hydroxy-L-threonine:2-oxoglutarate aminotransferase (EC 2.6.1.52), encoded by ERR2221150.contigs.RAST.CDS.3540.
- H2O + O-Phospho-4-hydroxy-L-threonine → 4-Hydroxy-L-threonine + phosphate in the cytosol. 4-Hydroxy-L-threonine synthase (EC 4.2.3.1), encoded by ERR2221150.contigs.RAST.CDS.2590.
- ATP + Pyridoxamine → ADP + H+ + Pyridoxamine 5-phosphate in the cytosol. Pyridoxamine Kinase (EC 2.7.1.35), encoded by ERR2221150.contigs.RAST.CDS.592.
- ATP + Pyridoxal → ADP + H+ + Pyridoxal 5-phosphate in the cytosol. Pyridoxal Kinase (EC 2.7.1.35), encoded by ERR2221150.contigs.RAST.CDS.592.
- ATP + Pyridoxine → ADP + H+ + Pyridoxine 5-phosphate in the cytosol. Pyridoxine Kinase (EC 2.7.1.35), encoded by ERR2221150.contigs.RAST.CDS.592.

Genes: ERR2221150.contigs.RAST.CDS.2590, ERR2221150.contigs.RAST.CDS.829, ERR2221150.contigs.RAST.CDS.3540, ERR2221150.contigs.RAST.CDS.592